CHRM3
Organism: Bos taurus
Protein name: Muscarinic acetylcholine receptor M3

Ligands in cell-cell communication lists:
1. LOC508646: listed by ConnectomeDB2025; inferred from the human pair; PMID 11665980